# Carbon fixation in photosynthetic organisms - Janibacter indicus
KEGG pathway jte00710
Organism: Janibacter indicus (Prokaryotes > Bacteria > Actinomycetota > Janibacter)
Projected from a reference pathway through KEGG orthologs, so not all of it need apply to this organism.
Class: Metabolism > Energy metabolism

Reductive pentose phosphate cycle (Calvin cycle) (module M00165, partly present)
Step 1: CO2 + D-Ribulose 1,5-bisphosphate => 3-Phospho-D-glycerate. Reaction R00024. No gene is listed for this step.
Step 2: 3-Phospho-D-glycerate => 3-Phospho-D-glyceroyl phosphate. ATP + 3-Phospho-D-glycerate <=> ADP + 3-Phospho-D-glyceroyl phosphate (R01512, EC 2.7.2.3). Catalysed by phosphoglycerate kinase: pgk (ASJ30_08305).
Step 3: 3-Phospho-D-glyceroyl phosphate => D-Glyceraldehyde 3-phosphate. D-Glyceraldehyde 3-phosphate + Orthophosphate + NAD+ <=> 3-Phospho-D-glyceroyl phosphate + NADH + H+ (R01061, EC 1.2.1.12). Catalysed by glyceraldehyde 3-phosphate dehydrogenase (phosphorylating): ASJ30_08310, ASJ30_14810.
Step 4: D-Glyceraldehyde 3-phosphate <=> Glycerone phosphate (R01015, EC 5.3.1.1). Catalysed by triosephosphate isomerase (TIM): ASJ30_08300.
Step 5: D-Glyceraldehyde 3-phosphate + Glycerone phosphate => D-Fructose 1,6-bisphosphate. D-Fructose 1,6-bisphosphate <=> Glycerone phosphate + D-Glyceraldehyde 3-phosphate (R01068, EC 4.1.2.13). Catalysed by fructose-bisphosphate aldolase, class II: ASJ30_01030.
Step 6: D-Fructose 1,6-bisphosphate => D-Fructose 6-phosphate. D-Fructose 1,6-bisphosphate + H2O <=> D-Fructose 6-phosphate + Orthophosphate (R00762, EC 3.1.3.11). Catalysed by fructose-1,6-bisphosphatase II: ASJ30_03070.
Step 7: D-Fructose 6-phosphate + D-Glyceraldehyde 3-phosphate <=> D-Erythrose 4-phosphate + D-Xylulose 5-phosphate (R01067, EC 2.2.1.1). Catalysed by transketolase: ASJ30_08260.
Step 8: D-Erythrose 4-phosphate + Glycerone phosphate => Sedoheptulose 1,7-bisphosphate. Sedoheptulose 1,7-bisphosphate <=> Glycerone phosphate + D-Erythrose 4-phosphate (R01829, EC 4.1.2.13). Catalysed by fructose-bisphosphate aldolase, class II: ASJ30_01030.
Step 9: From the product of step 7: D-Erythrose 4-phosphate + D-Fructose 6-phosphate => Sedoheptulose 7-phosphate + D-Glyceraldehyde 3-phosphate. Sedoheptulose 7-phosphate + D-Glyceraldehyde 3-phosphate <=> D-Erythrose 4-phosphate + D-Fructose 6-phosphate (R08575, EC 2.2.1.2). Catalysed by transaldolase: ASJ30_08265.
Step 10: From the product of step 8: Sedoheptulose 1,7-bisphosphate => Sedoheptulose 7-phosphate. Reaction R01845. No gene is listed for this step.
Step 11: Sedoheptulose 7-phosphate + D-Glyceraldehyde 3-phosphate <=> D-Ribose 5-phosphate + D-Xylulose 5-phosphate (R01641, EC 2.2.1.1). Catalysed by transketolase: ASJ30_08260.
Step 12: D-Ribose 5-phosphate <=> D-Ribulose 5-phosphate (R01056, EC 5.3.1.6). Catalysed by ribose 5-phosphate isomerase B: ASJ30_10430.
Step 13: From the product of step 11: D-Xylulose 5-phosphate => D-Ribulose 5-phosphate. D-Ribulose 5-phosphate <=> D-Xylulose 5-phosphate (R01529, EC 5.1.3.1). Catalysed by ribulose-phosphate 3-epimerase: ASJ30_08640.
Step 14: D-Ribulose 5-phosphate => D-Ribulose 1,5-bisphosphate. Reaction R01523. No gene is listed for this step.

Further reactions
- Oxaloacetate => (S)-Malate. (S)-Malate + NAD+ <=> Oxaloacetate + NADH + H+ (R00342, EC 1.1.1.37). Catalysed by malate dehydrogenase: ASJ30_11695.
- Pyruvate => Phosphoenolpyruvate. ATP + Pyruvate + Orthophosphate <=> AMP + Phosphoenolpyruvate + Diphosphate (R00206, EC 2.7.9.1). Catalysed by pyruvate, orthophosphate dikinase: ASJ30_14870.
